Reactions with no subsystem in Kocuria marina
Subsystem of 223184.29 (emmamglass/ProbioticsAndWomensHealth), a genome-scale metabolic model of Kocuria marina. It holds 106 reactions and 131 genes.
Identifiers like kod:HBK84_09215 are KEGG genes, often of other species, which seem to stand in for this genome's matching genes.

1. Dolichyl-phosphate-D-mannose:protein O-D-mannosyltransferase (rxn11590_c), EC 2.4.1.109
   Protein serine + Dolichyl phosphate D-mannose <=> Dolichyl phosphate + O-D-Mannosylprotein + H+  (cytosol)
   Genes: kod:HBK84_09215

2. O3-Acetyl-L-serine acetate-lyase (adding hydrogen sulfide) (rxn33241_c), EC 2.5.1.47, 2.5.1.49
   H2S2O3 + O-Acetyl-L-serine + trdrd <=> Acetate + Sulfite + L-Cysteine + trdox + H+  (cytosol)
   Genes: pfla:Pflav_073950 or kod:HBK84_11290 or cms:CMS2340 or kii:KocCE7_08985 or kii:KocCE7_01145 or kod:HBK84_02815 or kii:KocCE7_07710

3. Citrate Oxaloacetate-Lyase (Forming Acetate From The Pro-S Carboxymethyl Group Of Citrate) (rxn00265_c), EC 4.1.3.6
   Citrate <=> Acetate + Oxaloacetate  (cytosol)
   Genes: kii:KocCE7_01685 or kii:KocCE7_02515

4. Phenyl Acetate Acetylhydrolase (rxn00924_c), EC 3.1.1.2
   Acetate + H+ + Phenol <=> PACT + H2O  (cytosol)

5. Hydrogen Sulfide Nadp Oxidoreductase (rxn31408_c)
   3 H2O + NADP + H2S <=> NADPH + 5 H+ + Sulfite  (cytosol)
   Genes: bmyc:DJ92_1849

6. O-Succinylhomoserine (Thiol)-Lyase (rxn32907_c), EC 2.5.1.48
   L-Cysteine + O-Succinyl-L-homoserine => Cystathionine + Succinate + H+  (cytosol)
   Genes: kod:HBK84_11295 or kod:HBK84_10025

7. protoporphyrinogen oxidase (anaerobic) (rxn09180_c), EC 1.3.3.4
   3 Fumarate + ProtoporphyrinogenIX <=> 3 Succinate + Protoporphyrin  (cytosol)

8. Protein biosynthesis (protein_rxn)
   0.5 L-Alanine + 0.25 L-Arginine + 0.5 L-Asparagine + 0.5 L-Aspartate + 0.05 L-Cysteine + 0.25 L-Glutamine + 0.5 L-Glutamate + 0.5 Glycine + 0.05 L-Histidine + 0.5 L-Isoleucine + 0.5 L-Leucine + 0.5 L-Lysine + 0.25 L-Methionine + 0.5 L-Phenylalanine + 0.25 L-Proline + 0.5 L-Serine + 0.5 L-Threonine + 0.05 L-Tryptophan + 0.25 L-Tyrosine + 0.5 L-Valine + H2O + 20 ATP => Protein biosynthesis + 20 ADP + 20 Phosphate  (cytosol)

9. Biomass Reaction (biomass_GmPos)
   0.4 Protein biosynthesis + 0.15 RNA transcription + 0.05 DNA replication + 0.05 Lipid + 0.2 Cell Wall polymer + 0.2 Cofactor Pool + 20 H2O + 20 ATP => Biomass + 20 ADP + 20 Phosphate  (cytosol)

10. Hydrogen-sulfide:ferredoxin oxidoreductase (rxn35488_c), EC 1.8.7.1
   Selenite + 7 H+ + 6 Reducedferredoxin <=> 3 H2O + Selenide + 6 Oxidizedferredoxin  (cytosol)
   Genes: pmx:PERMA_0517 or kii:KocCE7_02705

11. Monocarboxylic acid amide amidohydrolase (rxn06522_c), EC 3.5.1.4
   Monocarboxylic acid amide + H2O <=> Carboxylic acid + NH3  (cytosol)
   Genes: kod:HBK84_10440 or vei:Veis_0353 or lagg:B0E33_10030

12. 2-Acylglycerol Acylhydrolase (rxn00984_c), EC 3.1.1.23
   2-Glyceride + H2O <=> Carboxylic acid + H+ + Glycerol  (cytosol)
   Genes: cari:FNU76_11245 or dtx:ATSB10_26500

13. cardiolipin synthase (periplasmic, n-C18:0) (rxn08231_c)
   2 Phosphatidylglycerol dioctadecanoyl <=> Glycerol + cardiolipin tetraoctadecanoyl  (cytosol)

14. cardiolipin hydrolase (periplasm, n-C18:0) (rxn08224_c)
   cardiolipin tetraoctadecanoyl + H2O <=> 1,2-dioctadecanoyl-sn-glycerol 3-phosphate + Phosphatidylglycerol dioctadecanoyl  (cytosol)

15. 1-octadecanoyl-sn-glycerol 3-phosphate O-acyltransferase (n-C18:0) (rxn08088_c), EC 2.3.1.51
   1-octadecanoyl-sn-glycerol 3-phosphate + 2 H+ + Octadecanoyl-ACP <=> 1,2-dioctadecanoyl-sn-glycerol 3-phosphate + ACP  (cytosol)

16. glycerol-3-phosphate acyltransferase (C14:0) (rxn08547_c), EC 2.3.1.15
   Glycerol-3-phosphate + Myristoyl-ACP <=> 1-tetradecanoyl-sn-glycerol 3-phosphate + ACP  (cytosol)

17. Fatty Acid Biosynthesis (N-C18:0) (rxn10954_c)
   16 NADPH + 15 H+ + Acetoacetyl-ACP + 7 Malonyl-acyl-carrierprotein- <=> Octadecanoyl-ACP + 8 H2O + 16 NADP + 7 CO2 + 7 ACP  (cytosol)

18. glycerol-3-phosphate acyltransferase (C18:0) (rxn08551_c), EC 2.3.1.15
   H+ + Glycerol-3-phosphate + Octadecanoyl-ACP <=> 1-octadecanoyl-sn-glycerol 3-phosphate + ACP  (cytosol)

19. 1-tetradecanoyl-sn-glycerol 3-phosphate O-acyltransferase (n-C14:0) (rxn08084_c), EC 2.3.1.51
   1-tetradecanoyl-sn-glycerol 3-phosphate + H+ + Myristoyl-ACP <=> 1,2-ditetradecanoyl-sn-glycerol 3-phosphate + ACP  (cytosol)

20. diacylglycerol kinase (n-C14:0) (rxn08295_c), EC 2.7.1.107
   1,2-Diacyl-sn-glycerol ditetradecanoyl + ATP <=> 1,2-ditetradecanoyl-sn-glycerol 3-phosphate + ADP  (cytosol)

21. CDP-diacylglycerol synthetase (n-C14:0) (rxn08307_c), EC 2.7.7.41
   CTP + 1,2-ditetradecanoyl-sn-glycerol 3-phosphate <=> PPi + H+ + CDP-1,2-ditetradecanoylglycerol  (cytosol)

22. Phosphatidylglycerol synthase (n-C14:0) (rxn09109_c), EC 2.7.8.5
   CDP-1,2-ditetradecanoylglycerol + Glycerol-3-phosphate <=> Phosphatidylglycerophosphate ditetradecanoyl + CMP  (cytosol)

23. Lipid composition (lipid_rxn)
   0.005 Phosphatidylglycerol dioctadecanoyl + 0.005 Diglucosyl-1,2 dipalmitoylglycerol + 0.005 Phosphatidylglycerophosphate ditetradecanoyl + 0.005 Phosphatidylglycerophosphate dihexadecanoyl + 0.005 Diglucosyl-1,2 dimyristoylglycerol + 0.005 Monoglucosyl-1,2 dipalmitoylglycerol + 0.005 Monoglucosyl-1,2 dimyristoylglycerol => Lipid  (cytosol)

24. Dihydrolipoamide Dehydrogenase (rxn38078_c), EC 1.8.1.4
   Dihydrolipoamide + NAD <=> NADH + H+ + Lipoamide  (cytosol)
   Genes: kod:HBK84_07575 or keb:GXN75_02800 or mac:MA_1652 or cthm:CFE_2278

25. PYRUVATEDECARB-RXN (rxn38276_c), EC 1.2.4.1
   Lipoamide + Pyruvate + H+ => S-Acetyldihydrolipoamide + CO2  (cytosol)
   Genes: kod:HBK84_11490 or blin:BLSMQ_3683 or kii:KocCE7_11540 or kii:KocCE7_05440 or kii:KocCE7_01580 or kod:HBK84_01830 or blut:EW640_09975 or bri:FDF13_04375

26. 3-Methyl-2-Oxobutanoate:Lipoamide Oxidoreductase(Decarboxylating And Acceptor-2-Methylpropanoylating) (rxn30541_c), EC 1.2.4.4
   H+ + 3-Methyl-2-oxobutanoate + Lipoamide => S-(2-Methylpropionyl)-dihydrolipoamide + CO2  (cytosol)
   Genes: stq:Spith_2022

27. 2-oxoisovalerate dehydrogenase, putative / 3-methyl-2-oxobutanoate dehydrogenase, putative / branched-chain alpha-keto acid dehydrogenase E1 alpha subunit, putative (rxn31250_c), EC 1.2.4.4
   2-Oxo-3-methylvalerate + H+ + Lipoamide <=> S-(2-Methylbutanoyl)-dihydrolipoamide + CO2  (cytosol)
   Genes: stq:Spith_2022

28. 2-Propyn-1-al:NAD+ oxidoreductase (rxn32956_c), EC 1.2.1.3
   2-Propyn-1-al + H2O + NAD <=> Propynoate + NADH + 2 H+  (cytosol)
   Genes: sld:T261_0279 or bme:BMEII0141

29. ferreirin:NADP+ oxidoreductase (rxn04418_c), EC 1.3.1.45
   Dehydroferreirin + NADPH + 2 H+ <=> Ferreirin + NADP  (cytosol)
   Genes: mpal:BO218_09765

30. (3R)-3-hydroxyacyl-CoA hydro-lyase (rxn16544_c), EC 4.2.1.119
   (R)-3-Hydroxyacyl-CoA <=> trans-2-Enoyl-CoA + H2O  (cytosol)
   Genes: pcay:FRD00_09620 or htu:Htur_2338 or nmg:Nmag_3411

31. rxn03282 (rxn03282_c), EC 1.1.1.1
   5beta-Cholestane-3alpha,7alpha,26-triol + NAD <=> NADH + H+ + 3alpha,7alpha-Dihydroxy-5beta-cholestan-26-al  (cytosol)
   Genes: hal:VNG_2617G or paus:NCTC13651_01146 or ncl:C5F47_08205 or kod:HBK84_06505 or lft:FG051_08250

32. 3alpha,7alpha-Dihydroxy-5beta-cholestan-26-al:NAD+ oxidoreductase (rxn33557_c), EC 1.2.1.3
   3alpha,7alpha-Dihydroxy-5beta-cholestan-26-al + H2O + NAD <=> 3alpha,7alpha-Dihydroxy-5beta-cholestanate + NADH + 2 H+  (cytosol)
   Genes: sld:T261_0279 or bme:BMEII0141

33. Purine-Nucleoside:Phosphate Ribosyltransferase (rxn01684_c), EC 2.4.2.1
   Purine + Ribose 1-phosphate => Nebularine + Phosphate  (cytosol)
   Genes: kii:KocCE7_09165

34. Geranylgeranyl Reductase (rxn31424_c)
   Geranylgeranyl diphosphate + NADPH + 5 H+ <=> NADP + Phytyl diphosphate  (cytosol)
   Genes: rpm:RSPPHO_00051

35. Pled (rxn26310_c), EC 2.7.7.65
   2 GTP <=> cdiGMP + 2 PPi + 2 H+  (cytosol)
   Genes: boi:BLM15_04295 or nao:Y958_19545 or slac:SKTS_23530 or sulf:CAP31_05005 or mrm:A7982_09144 or pcay:FRD00_14370 or rce:RC1_1532 or mbu:Mbur_1899 or cpaf:C6V80_04745

36. (S)-2-Acetolactate pyruvate-lyase (carboxylating) (rxn34626_c), EC 2.2.1.6
   Pyruvate + 2-Hydroxyethyl-ThPP <=> (2S)-2-hydroxy-2-methyl-3-oxobutanoate + TPP  (cytosol)
   Genes: kii:KocCE7_05100 or kii:KocCE7_00105 or fri:FraEuI1c_3822 or krh:KRH_19450 or kii:KocCE7_05095

37. (S)-2-Aceto-2-hydroxybutanoate pyruvate-lyase (carboxylating) (rxn31792_c), EC 2.2.1.6
   2-Oxobutyrate + 2-Hydroxyethyl-ThPP <=> 2-Aceto-2-hydroxybutanoate + TPP  (cytosol)
   Genes: kii:KocCE7_05100 or kii:KocCE7_00105 or fri:FraEuI1c_3822 or krh:KRH_19450 or kii:KocCE7_05095

38. 2-Acetolactate pyruvate-lyase (carboxylating) (rxn33391_c), EC 2.2.1.6
   Pyruvate + 2-Hydroxyethyl-ThPP <=> TPP + ALCTT  (cytosol)
   Genes: kii:KocCE7_05100 or kii:KocCE7_00105 or fri:FraEuI1c_3822 or krh:KRH_19450 or kii:KocCE7_05095

39. GDP-mannose:GlcA-beta-(1->2)-D-Man-alpha-(1->3)-D-Glc-beta-(1->4)-D-Glc-alpha-1-diphospho-ditrans,octacis-undecaprenol 4-beta-mannosyltransferase (rxn16582_c), EC 2.4.1.251
   GDP-mannose + D-GlcA-beta-(1->2)-D-Man-alpha-(1->3)-D-Glc-beta-(1->4)-D-Glc-alpha-1-diphospho-ditrans,octacis-undecaprenol <=> D-Man-beta-(1,4)- GlcA-beta-(1,2)-D-Man-alpha-(1,3)-D-Glc-beta-(1,4)-Glc-alpha-1-diphosphoundecaprenol + GDP  (cytosol)
   Genes: aez:C3E78_02035 or arh:AHiyo8_65360

40. Udp Glucose Nad 6 Oxidoreductase (rxn31394_c)
   UDP-glucose + H2O + NAD => UDPglucuronate + NADH + 4 H+  (cytosol)
   Genes: kii:KocCE7_06515

41. Alpha-D-Glucuronate:N-Acetyl-Beta-D-Galactosaminyl-(1->4)-Beta-D-Glucuronosyl-Proteoglycan 3-Beta-Glucuronosyltransferase (rxn07241_c), EC 2.4.1.226
   N-Acetyl-beta-D-galactosaminyl-(1->4)-beta-D- glucuronosylproteoglycan + UDPglucuronate <=> beta-D-Glucuronosyl-(1->3)-N-acetyl-beta-D-galactosaminyl-(1->4)- beta-D-glucuronosylproteoglycan + UDP  (cytosol)
   Genes: this:HZT40_01845

42. 2-dehydro-L-idonate:NADP+ 5-oxidoreductase (rxn15833_c), EC 1.1.1.274
   2-Dehydro-D-galactonate + NADP <=> 2,5-diketo-D-gluconate + NADPH + H+  (cytosol)
   Genes: kod:HBK84_08520 or kod:HBK84_00150

43. ATP:adenylylsulfate 3'-phosphotransferase (rxn03372_c), EC 2.7.1.25
   Adenylylselenate + ATP <=> 3'-Phosphoadenylylselenate + ADP + H+  (cytosol)
   Genes: xau:Xaut_1400 or oca:OCAR_7391 or pcay:FRD00_13355 or gur:Gura_3828 or pmob:HG718_01310

44. dTDPglucose 4-epimerase (rxn32605_c), EC 5.1.3.2
   dTDPglucose <=> dTDP-galactose  (cytosol)
   Genes: kod:HBK84_05015 or iva:Isova_1441 or kod:HBK84_04390 or mdn:JT25_008190

45. Os03g0599800 protein (rxn21936_c), EC 5.4.99.30
   UDP-L-arabinofuranose <=> UDP-L-arabinose  (cytosol)
   Genes: kii:KocCE7_04570 or span:AWL63_22760

46. Acylphosphatase (rxn34191_c), EC 3.6.1.7
   H2O + 1,3-Bisphospho-D-glycerate => Phosphate + H+ + 3-Phosphoglycerate  (cytosol)
   Genes: kii:KocCE7_01550

47. biotin carboxylase (rxn34708_c), EC 6.3.4.14
   ATP + H2CO3 + Holo-[carboxylase] <=> Carboxybiotin-carboxyl-carrier protein + ADP + Phosphate + H+  (cytosol)
   Genes: kii:KocCE7_11490 or kii:KocCE7_09150

48. NADH:(quinone-acceptor) oxidoreductase (rxn06429_c), EC 1.6.5.2
   Vitamin K + NADH + H+ <=> Reduced Vitamin K + NAD  (cytosol)
   Genes: kii:KocCE7_05895 or pact:CA264_10595

49. Methanol Hydrogen Peroxide Oxidoreductase (rxn31397_c), EC 1.11.1.21, 1.11.1.6, 1.11.1.7
   Methanol + H2O2 => 2 H2O + Formaldehyde  (cytosol)
   Genes: krh:KRH_05290 or smal:SMALA_7130 or kod:HBK84_12105 or rsa:RSal33209_0845

50. Nicotinate Nucleotide Pyrophosphate Phosphoribosyltransferase Carboxylating (rxn31437_c)
   3 Quinolinate + H+ + 5 PRPP => 13 CO + 6 PPi + 3 Nicotinate ribonucleotide  (cytosol)
   Genes: kod:HBK84_00245

51. [enzyme]-S-sulfanylcysteine:tRNA-uridine sulfurtransferase(ATP-hydrolysing) (rxn14132_c), EC 2.8.1.4
   tRNA uridine + C15812 + ATP <=> tRNA containing s2U + C15811 + PPi + AMP  (cytosol)
   Genes: kod:HBK84_04640

52. 3'(2'),5'-BISPHOSPHATE-NUCLEOTIDASE-RXN (rxn32810_c), EC 3.1.3.7
   H2O + Adenosine 3-5-bisphosphate => Phosphate + AMP  (cytosol)
   Genes: kii:KocCE7_04300 or dal:Dalk_2742 or kst:KSMBR1_2007

53. N-Acetylmuramoyl-Ala amidohydrolase (rxn02875_c), EC 3.5.1.28
   N-Acetylmuramoyl-Ala + H2O <=> N-Acetyl-D-muramoate + L-Alanine  (cytosol)
   Genes: pes:SOPEG_1206 or kii:KocCE7_12645 or bcy:Bcer98_3768 or micg:GJV80_20440

54. R05617_c (rxn31476_c)
   14 Farnesylfarnesylgeraniol + 37 1-4-Dihydroxy-2-naphthoate <=> 27 CO2 + 14 PPi + 135 H+ + 47 2dmmq7  (cytosol)
   Genes: kii:KocCE7_02485

55. 4-(phosphonooxy)threonine:NAD oxidoreductase (rxn11663_c), EC 1.1.1.262
   NAD + 4-(Phosphonooxy)-threonine => NADH + CO2 + 3-Amino-2-oxopropyl phosphate  (cytosol)
   Genes: rhj:HZY79_12550

56. Cyanoglycoside glucohydrolase (rxn32425_c), EC 3.2.1.21
   Cyanoglycoside + H2O <=> Cyanohydrin + D-Glucose  (cytosol)
   Genes: lxy:O159_27230 or now:GBF35_11770 or mfol:DXT68_14260

57. Alpha-Amylase, Amy3, Putative / 1,4-Alpha-D-Glucan Glucanohydrolase, Putative (rxn31228_c), EC 3.2.1.1
   Starch <=> Dextrin  (cytosol)
   Genes: kod:HBK84_09945

58. Histidinol dehydrogenase (rxn28381_c), EC 1.1.1.23
   H2O + 2 NAD + L-Histidinol <=> 2 NADH + 3 H+ + L-Histidine  (cytosol)
   Genes: kii:KocCE7_07740

59. UDP-glucose:ditrans,octacis-undecaprenyl-phosphate glucose phosphotransferase (rxn16485_c), EC 2.7.8.31
   (2Z,6Z,10Z,14Z,18Z,22Z,26Z,30Z,34E,38E)-3,7,11,15,19,23,27,31,35,39,43-undecamethyltetratetraconta-2,6,10,14,18,22,26,30,34,38,42-undecaen-1-yl phosphate + UDP-glucose <=> alpha-D-Glucopyranosyl-diphospho-ditrans,octacis-undecaprenol + UMP  (cytosol)
   Genes: psd:DSC_07625

60. Protein N6 Octanoyl Lysine Sulfur Sulfurtransferase (rxn31528_c)
   2 S + Protein N6-(octanoyl)lysine + S-Adenosyl-L-methionine <=> L-Methionine + H+ + 5'-Deoxyadenosine + Protein N6-(lipoyl)lysine  (cytosol)
   Genes: kod:HBK84_07600

61. Fructokinase (rxn33497_c), EC 2.7.1.1, 2.7.1.4
   ATP + D-Fructose <=> ADP + H+ + D-fructose-6-phosphate  (cytosol)
   Genes: kod:HBK84_10525

62. CTP:tRNA cytidylyltransferase (rxn16221_c), EC 2.7.7.72
   tRNA with a 3' cytidine + CTP <=> tRNA with a 3' CC + PPi + H+  (cytosol)
   Genes: tpi:TREPR_2687

63. ATP:tRNA adenylyltransferase (rxn16223_c), EC 2.7.7.72
   tRNA with a 3' CC + ATP <=> tRNA with a 3' CCA end + PPi + H+  (cytosol)
   Genes: tpi:TREPR_2687

64. Glucose 6-Phosphate Dehydrogenase (G6P-A) (rxn35355_c), EC 1.1.1.49
   NADP + 6-O-phosphonato-alpha-D-glucopyranose <=> NADPH + H+ + 6-phospho-D-glucono-1-5-lactone  (cytosol)
   Genes: kod:HBK84_06405 or krh:KRH_00500

65. tRNA-guanine:queuine tRNA-ribosyltransferase (rxn06485_c), EC 2.4.2.29
   Base Q + tRNA guanine <=> tRNA queuine + Guanine  (cytosol)
   Genes: kod:HBK84_01605

66. Udp-N-Acetyl-D-Galactosamine:D-Glucuronyl-N-Acetyl-1,3-Beta-D-Galactosaminylproteoglycan Beta-1,4-N-Acetylgalactosaminyltransferase (rxn06741_c), EC 2.4.1.175
   D-Glucuronyl-N-acetyl-1,3-beta-D-galactosaminylproteoglycan + UDP-N-acetyl-D-galactosamine <=> N-Acetyl-beta-D-galactosaminyl-1,4-beta-D-glucuronyl-N-acetyl-1,3- beta-D-galactosaminylproteoglycan + UDP  (cytosol)
   Genes: this:HZT40_01845

67. ATP:N-acetyl-D-glucosamine 1-phosphotransferase (rxn15882_c), EC 2.7.1.162
   ATP + N-Acetyl-beta-D-glucosamine <=> 2-acetamido-2-deoxy-1-O-phosphonato-alpha-D-glucopyranose + ADP + H+  (cytosol)
   Genes: mro:MROS_1678

68. Atp:L-Selenomethione S-Adenosyltransferase (rxn03264_c), EC 2.5.1.6
   H2O + ATP + Selenomethionine <=> Se-Adenosylselenomethionine + Phosphate + PPi + H+  (cytosol)
   Genes: kod:HBK84_06970

69. Plastoquinol:oxidized-plastocyanin oxidoreductase (rxn12059_c), EC 1.10.9.1
   Plastoquinol-9 + 2 Oxidized plastocyanin <=> Plastoquinone A + 2 Reduced plastocyanin + 2 H+  (cytosol)
   Genes: bfa:Bfae_09350 or bcv:Bcav_0242

70. Plastoquinol:oxidized-plastocyanin oxidoreductase (rxn11995_c), EC 1.10.9.1
   Plastoquinol-1 + 2 Oxidized plastocyanin <=> Plastoquinone-1 + 2 H+ + 2 Reduced plastocyanin  (cytosol)
   Genes: bfa:Bfae_09350 or bcv:Bcav_0242

71. Malate Oxidase (rxn20161_c), EC 1.1.3.3
   O2 + L-Malate => H2O2 + Oxaloacetate  (cytosol)
   Genes: kii:KocCE7_05060

72. choline oxidase (rxn11744_c), EC 1.1.3.17
   H2O + 2 O2 + Choline => 2 H2O2 + H+ + BET  (cytosol)
   Genes: krh:KRH_18100

73. Aconitate Hydratase, Glyoxysome (rxn35518_c), EC 4.2.1.3
   Citrate <=> Isocitrate  (cytosol)
   Genes: kod:HBK84_07450

74. 2-Methyl-3-oxopropanoate:NAD+ oxidoreductase (CoA-propanoylating) (rxn00671_c), EC 1.2.1.27
   3-Oxo-2-methylpropanoate + NAD + CoA <=> NADH + CO2 + Propionyl-CoA  (cytosol)
   Genes: kod:HBK84_08830

75. R05659 (rxn15544_c)
   2-Inosose => D-2,3-Diketo 4-deoxy-epi-inositol + H2O  (cytosol)
   Genes: eol:Emtol_0415

76. Peptidoglycan synthesis (peptidoglycan_rxn)
   Undecaprenyl-diphospho-N-acetylmuramoyl-(N-acetylglucosamine)-L-alanyl-gamma-D-glutamyl-L-lysyl-D-alanyl-D-alanine + Undecaprenyl-diphospho-N-acetylmuramoyl--N-acetylglucosamine-L-ala-D-glu-meso-2-6-diaminopimeloyl-D-ala-D-ala + 4 ATP + H2O => generic peptidoglycan (mass) + Bactoprenyl diphosphate + 0.5 D-Alanine + 4 ADP + 4 Phosphate  (cytosol)

77. Gram positive cell wall biosynthesis (GmPos_cellwall)
   0.05 Teichoic acid + 1.5 generic peptidoglycan (mass) => Cell Wall polymer  (cytosol)

78. diacylglycerol kinase (n-C16:0) (rxn34879_c), EC 2.7.1.107
   1,2-Diacyl-sn-glycerol dihexadecanoyl + ATP <=> 1,2-dihexadecanoyl-sn-glycerol 3-phosphate + ADP  (cytosol)

79. Phospholipase A1 (phosphatidate, n-C16:0) (periplasm) (rxn09126_c), EC 3.1.1.32
   H2O + 1,2-dihexadecanoyl-sn-glycerol 3-phosphate <=> H+ + Palmitate + 2-hexadecanoyl-sn-glycerol 3-phosphate  (cytosol)

80. Lysophospholipase L2 (2-acylglycerophosphotidate, n-C16:0) (rxn08820_c), EC 3.1.1.5
   2-hexadecanoyl-sn-glycerol 3-phosphate + H2O <=> 2 H+ + Glycerol-3-phosphate + Palmitate  (cytosol)

81. Phosphatidylglycerol synthase (n-C16:0) (rxn09111_c), EC 2.7.8.5
   CDP-1,2-dihexadecanoylglycerol + Glycerol-3-phosphate <=> Phosphatidylglycerophosphate dihexadecanoyl + CMP  (cytosol)

82. fatty acid synthase (n-C18:1) (rxn10667_c)
   3 NADPH + O2 + 4 H+ + Malonyl-CoA + Palmitate <=> 3 H2O + 3 NADP + CoA + CO2 + octadecenoate  (cytosol)

83. fatty-acid--CoA ligase (octadecenoate) (rxn09448_c)
   octadecenoate + ATP + CoA <=> PPi + AMP + Octadecenoyl-CoA  (cytosol)

84. Fatty acid oxidation (double bond on even num. carbon), peroxisomal (rxn09468_c)
   Octadecenoyl-CoA + 8 H2O + 8 NAD + NADPH + 8 O2 + 8 CoA <=> 8 NADH + NADP + 9 Acetyl-CoA + 8 H2O2 + 8 H+  (cytosol)

85. acetyl-CoA:phosphinothricin N-acetyltransferase (rxn15875_c), EC 2.3.1.183
   L-2-Amino-4-(hydroxymethylphosphinyl)butanoate + Acetyl-CoA <=> N-Acetylphinothricin + CoA + H+  (cytosol)
   Genes: strf:ASR50_19280

86. Carnitine O-Acetyltransferase (rxn19260_c), EC 2.3.1.7
   Carnitine + Acetyl-CoA <=> O-Acetylcarnitine + CoA  (cytosol)
   Genes: kod:HBK84_12025

87. Cofactor Pool (cofactor_rxn)
   0.005 Mn2+ + 0.005 Na+ + 0.005 Ca2+ + 0.005 K+ + 0.005 BIOT + 0.005 PAN + 0.005 Pyridoxol + 0.005 Folate + 0.005 Nicotinamide + 0.005 ABEE + 0.005 Riboflavin + 0.005 Thiamin + 0.005 Co2+ + 0.005 Mg + 0.005 Fe2+ + 0.005 Cl- + 0.005 Acetyl-CoA + 0.0005 CoA + 0.0005 FAD + 0.005 NAD + 0.005 NADH + 0.005 NADP + 0.005 NADPH + 0.005 ATP + 0.005 ADP + 0.5 Phosphate + 0.005 PPi + 0.005 GTP + 0.005 GDP => Cofactor Pool  (cytosol)

88. CDP-diacylglycerol synthetase (n-C16:0) (rxn08309_c), EC 2.7.7.41
   CTP + 1,2-dihexadecanoyl-sn-glycerol 3-phosphate <=> PPi + H+ + CDP-1,2-dihexadecanoylglycerol  (cytosol)

89. palmitoyl-UDP-glucosyltransferase (monoglucosyl) (rxn10280_c)
   UDP-glucose + 1,2-Diacyl-sn-glycerol dihexadecanoyl <=> Monoglucosyl-1,2 dipalmitoylglycerol + UDP  (cytosol)

90. palmitoyl-UDP-glucosyltransferase (diglucosyl) (rxn10271_c)
   UDP-glucose + Monoglucosyl-1,2 dipalmitoylglycerol <=> UDP + Diglucosyl-1,2 dipalmitoylglycerol  (cytosol)

91. Teichoic acid biosynthesis (teichoicacid_rxn)
   N-Acetyl-beta-D-mannosaminyl-1,4-N-acetyl-D- glucosaminyldiphosphoundecaprenol + CDPglycerol => Teichoic acid + CMP  (cytosol)

92. RNA transcription (rna_rxn)
   0.5 CTP + 0.5 UTP + 2 ATP + 0.5 GTP + H2O => RNA transcription + 2 ADP + 2 Phosphate + PPi  (cytosol)

93. Sodium Pump (rxn18910_c), EC 3.6.3.9, 7.2.2.l
   H2O [extracellular] + ATP [cytosol] + 2 K+ [extracellular] + 3 Na+ [extracellular] <=> ADP [cytosol] + Phosphate [cytosol] + H+ [cytosol] + 2 K+ [cytosol] + 3 Na+ [cytosol]

94. L-Aspartate:ammonia ligase (ADP-forming) (rxn00339_c), EC 6.3.1.4
   ATP + NH3 + L-Aspartate => L-Asparagine + ADP + Phosphate + H+  (cytosol)

95. mevalonate kinase (gtp) (rxn09615_c)
   GTP + Mevalonic acid <=> GDP + H+ + 5-phosphomevalonate  (cytosol)

96. myristoyl-UDP-glucosyltransferase (monoglucosyl) (rxn10281_c)
   UDP-glucose + 1,2-Diacyl-sn-glycerol ditetradecanoyl <=> UDP + Monoglucosyl-1,2 dimyristoylglycerol  (cytosol)

97. myristoyl-UDP-glucosyltransferase (diglucosyl) (rxn10272_c)
   Monoglucosyl-1,2 dimyristoylglycerol + UDP-glucose <=> Diglucosyl-1,2 dimyristoylglycerol + UDP  (cytosol)

98. DNA replication (dna_rxn)
   dATP + 0.5 dCTP + TTP + 0.5 dGTP + 4 ATP + H2O => DNA replication + 4 ADP + 4 Phosphate + PPi  (cytosol)

99. alcohol dehydrogenase [NAD(P)+] (rxn35957_c), EC 1.1.1.71
   NADP + H+ + Fenchyl alcohol <=> NADPH + (R)-(+)-Citronellal  (cytosol)

100. Aldehyde Dehydrogenase [Nad(P)+] (rxn36479_c), EC 1.2.1.5
   (R)-(+)-Citronellal + H2O + NADP <=> NADPH + Decanoate  (cytosol)

101. rxn40643_c, EC 1.14.14.47
   4 O2 + 2 L-Arginine + 4 H+ + 3 Reduced-flavodoxins <=> 4 H2O + 2 Citrulline + 2 NO + 3 Oxidized-flavodoxins  (cytosol)

102. Zeta Carotene Hydrogen Donor Oxygen Oxidoreductase (rxn31452_c)
   Neurosporene + H2 => zeta-Carotene  (cytosol)
   Genes: aau:AAur_0318 or krs:EQG70_15370

103. Cytochrome C Oxidase (rxn33884_c), EC 1.7.2.1, 1.9.3.1
   4 Cytochrome c2+ + O2 + 4 H+ <=> 4 Cytochrome c3+ + 2 H2O  (cytosol)
   Genes: kod:HBK84_06760 or cqf:GBG65_17490 or kii:KocCE7_06625 or kii:KocCE7_06630 or pspi:PS2015_32

104. Nitrite:(acceptor) oxidoreductase (rxn14173_c), EC 1.7.99.4
   H2O + Nitrite + 2 Cytochrome c3+ <=> Nitrate + 3 H+ + 2 Cytochrome c2+  (cytosol)
   Genes: kii:KocCE7_10820 or kod:HBK84_10750 or kod:HBK84_10765 or mtu:Rv1736c

105. rxn41785_c, EC 1.17.1.11
   NAD + 2 Formate + 2 Oxidized-ferredoxins <=> NADH + 2 CO2 + H+ + 2 Reduced-ferredoxins  (cytosol)

106. rxn41598_c, EC 1.18.6.2
   40 H2O + 40 ATP + N2 + 12 Reduced-ferredoxins <=> 40 ADP + 40 Phosphate + 2 NH3 + 26 H+ + 3 H2 + 12 Oxidized-ferredoxins  (cytosol)

Genes: kod:HBK84_09215, kod:HBK84_11490, blin:BLSMQ_3683, kii:KocCE7_11540, kii:KocCE7_05440, kii:KocCE7_01580, kod:HBK84_01830, blut:EW640_09975, bri:FDF13_04375, pfla:Pflav_073950, kod:HBK84_11290, cms:CMS2340, kii:KocCE7_08985, kii:KocCE7_01145, kod:HBK84_02815, kii:KocCE7_07710, pmx:PERMA_0517, kii:KocCE7_02705, kod:HBK84_10440, vei:Veis_0353, lagg:B0E33_10030, kod:HBK84_07575, keb:GXN75_02800, mac:MA_1652, cthm:CFE_2278, sld:T261_0279, bme:BMEII0141, mpal:BO218_09765, pcay:FRD00_09620, htu:Htur_2338, nmg:Nmag_3411, kod:HBK84_11295, kod:HBK84_10025, hal:VNG_2617G, paus:NCTC13651_01146, ncl:C5F47_08205, kod:HBK84_06505, lft:FG051_08250, kii:KocCE7_09165, rpm:RSPPHO_00051, boi:BLM15_04295, nao:Y958_19545, slac:SKTS_23530, sulf:CAP31_05005, mrm:A7982_09144, pcay:FRD00_14370, rce:RC1_1532, mbu:Mbur_1899, cpaf:C6V80_04745, kii:KocCE7_05100, kii:KocCE7_00105, fri:FraEuI1c_3822, krh:KRH_19450, kii:KocCE7_05095, aez:C3E78_02035, arh:AHiyo8_65360, cari:FNU76_11245, dtx:ATSB10_26500, kii:KocCE7_06515, kod:HBK84_08520, kod:HBK84_00150, xau:Xaut_1400, oca:OCAR_7391, pcay:FRD00_13355, gur:Gura_3828, pmob:HG718_01310, kod:HBK84_05015, iva:Isova_1441, kod:HBK84_04390, mdn:JT25_008190, kii:KocCE7_04570, span:AWL63_22760, kii:KocCE7_01550, aau:AAur_0318, krs:EQG70_15370, kii:KocCE7_11490, kii:KocCE7_09150, kii:KocCE7_05895, pact:CA264_10595, kod:HBK84_06760, cqf:GBG65_17490, kii:KocCE7_06625, kii:KocCE7_06630, pspi:PS2015_32, kii:KocCE7_10820, kod:HBK84_10750, kod:HBK84_10765, mtu:Rv1736c, krh:KRH_05290, smal:SMALA_7130, kod:HBK84_12105, rsa:RSal33209_0845, kod:HBK84_00245, kod:HBK84_04640, kii:KocCE7_04300, dal:Dalk_2742, kst:KSMBR1_2007, pes:SOPEG_1206, kii:KocCE7_12645, bcy:Bcer98_3768, micg:GJV80_20440, kii:KocCE7_02485, rhj:HZY79_12550, lxy:O159_27230, now:GBF35_11770, mfol:DXT68_14260, kod:HBK84_09945, bmyc:DJ92_1849, kii:KocCE7_07740, stq:Spith_2022, psd:DSC_07625, kii:KocCE7_01685, kii:KocCE7_02515, kod:HBK84_07600, kod:HBK84_10525, tpi:TREPR_2687, kod:HBK84_06405, krh:KRH_00500, strf:ASR50_19280, kod:HBK84_01605, this:HZT40_01845, kod:HBK84_12025, mro:MROS_1678, kod:HBK84_06970, bfa:Bfae_09350, bcv:Bcav_0242, kii:KocCE7_05060, krh:KRH_18100, kod:HBK84_07450, kod:HBK84_08830, eol:Emtol_0415